Organism: Hyunsoonleella pacifica. Proteins placed by automatic annotation (unreviewed entries).

Sub-pathway: L-threonine from L-aspartate
Step 1 of 5: aspartate kinase (EC 2.7.2.4). Genes: EYD46_11810 (A0A4Q9FN67), EYD46_06595 (A0A4Q9FQ13)
  L-aspartate + ATP = 4-phospho-L-aspartate + ADP [RHEA:23776]
Step 1 of 5: aspartate kinase (EC 2.7.2.4); homoserine dehydrogenase (EC 1.1.1.3). Genes: thrA (EYD46_13155, A0A4Q9FKU9), thrA (EYD46_05305, A0A4Q9FQF3)
  L-aspartate + ATP = 4-phospho-L-aspartate + ADP [RHEA:23776]
  L-homoserine + NAD(+) = L-aspartate 4-semialdehyde + NADH + H(+) [RHEA:15757]
  L-homoserine + NADP(+) = L-aspartate 4-semialdehyde + NADPH + H(+) [RHEA:15761]
Step 2 of 5: aspartate-semialdehyde dehydrogenase (EC 1.2.1.11). Genes: asd (EYD46_08240, A0A4Q9FSK8)
  L-aspartate 4-semialdehyde + phosphate + NADP(+) = 4-phospho-L-aspartate + NADPH + H(+) [RHEA:24284]
Step 4 of 5: homoserine kinase (EC 2.7.1.39). Genes: thrB (EYD46_05300, A0A4V2JBA1)
  L-homoserine + ATP = O-phospho-L-homoserine + ADP + H(+) [RHEA:13985]
Step 5 of 5: threonine synthase (EC 4.2.3.1). Genes: EYD46_05295 (A0A4Q9FQW3)
  O-phospho-L-homoserine + H2O = L-threonine + phosphate [RHEA:10840]

Pathway: L-threonine biosynthesis (amino-acid biosynthesis) in Hyunsoonleella pacifica.
